Glutamine biosynthesis in Flaviflexus salsibiostraticola KCTC 33148

Genome GCF_003952265.1 (Actinomycetota); 6 of 6 orthologous groups present.

- GdhA, Glutamate dehydrogenase (COG0334; EC 1.4.1.2;EC 1.4.1.4): EJO69_RS07055 (WP_126040543.1, 450 aa)
  L-glutamate + NAD(+) + H2O = 2-oxoglutarate + NH4(+) + NADH + H(+); L-glutamate + NADP(+) + H2O = 2-oxoglutarate + NH4(+) + NADPH + H(+)
- GlnA, Glutamine synthetase (COG0174; EC 6.3.1.2): EJO69_RS01090 (WP_126038075.1, 445 aa), EJO69_RS01110 (WP_126038087.1, 474 aa)
  L-glutamate + NH4(+) + ATP = L-glutamine + ADP + phosphate + H(+)
- GltB1, Glutamate synthase domain 1 (COG0067; EC 1.4.1.13): EJO69_RS04995 (WP_126039872.1, 1498 aa)
  2 L-glutamate + NADP(+) = L-glutamine + 2-oxoglutarate + NADPH + H(+)
- GltB2, Glutamate synthase domain 2 (COG0069; EC 1.4.1.13): EJO69_RS00110 (WP_126037576.1, 371 aa), EJO69_RS04995 (WP_126039872.1, 1498 aa)
  2 L-glutamate + NADP(+) = L-glutamine + 2-oxoglutarate + NADPH + H(+)
- GltB3, Glutamate synthase domain 3 (COG0070; EC 1.4.1.13): EJO69_RS04995 (WP_126039872.1, 1498 aa)
  2 L-glutamate + NADP(+) = L-glutamine + 2-oxoglutarate + NADPH + H(+)
- GltD, NADPH-dependent glutamate synthase small chain (COG0493; EC 1.4.1.13): EJO69_RS05000 (WP_126039874.1, 484 aa), EJO69_RS11670 (WP_126042034.1, 461 aa)
  2 L-glutamate + NADP(+) = L-glutamine + 2-oxoglutarate + NADPH + H(+)
